A KEGG organism pathway
Organism: Magallana gigas (Pacific oyster) (Eukaryotes > Animals > other Protostomes > Mollusks)
Derived from the reference map by orthology, which does not show that the pathway is active here.

[Reaction sequence 1 (genes listed for only part of it)]
1. Ammonia => L-Glutamine. ATP + L-Glutamate + Ammonia <=> ADP + Orthophosphate + L-Glutamine (R00253, EC 6.3.1.2). Catalysed by glutamine synthetase: 105322262, 105322265, 105326221, 105326224, 105326835, 117690855.
2. L-Glutamine => Carbamoyl phosphate. 2 ATP + L-Glutamine + HCO3- + H2O <=> 2 ADP + Orthophosphate + L-Glutamate + Carbamoyl phosphate (R00575, EC 6.3.5.5). Catalysed by carbamoyl-phosphate synthase / aspartate carbamoyltransferase / dihydroorotase: 105319299.
3. Carbamoyl phosphate => L-Citrulline. Reaction R01398. No gene is listed for this step.
4. L-Citrulline => N-(L-Arginino)succinate. ATP + L-Citrulline + L-Aspartate <=> AMP + Diphosphate + N-(L-Arginino)succinate (R01954, EC 6.3.4.5). Catalysed by argininosuccinate synthase: 105329888.
5. N-(L-Arginino)succinate => L-Arginine. N-(L-Arginino)succinate <=> Fumarate + L-Arginine (R01086, EC 4.3.2.1). Catalysed by argininosuccinate lyase: 105324973.
6. L-Arginine => CO2 + Ammonia. Reaction R13308. No gene is listed for this step.

[Further reactions]
- N-Acetylornithine => L-Ornithine. N-Acetylornithine + H2O <=> Acetate + L-Ornithine (R00669, EC 3.5.1.14). Catalysed by aminoacylase: 105336810, 117682059, 136274918.
- L-Arginine => L-Ornithine + Urea. L-Arginine + H2O <=> L-Ornithine + Urea (R00551, EC 3.5.3.1). Catalysed by arginase: 105339545.
- L-Glutamate <=> Ammonia. L-Glutamate + NAD+ + H2O <=> 2-Oxoglutarate + Ammonia + NADH + H+ (R00243, EC 1.4.1.3). Catalysed by glutamate dehydrogenase (NAD(P)+): 105348957.
- L-Glutamate <=> Ammonia. L-Glutamate + NADP+ + H2O <=> 2-Oxoglutarate + Ammonia + NADPH + H+ (R00248, EC 1.4.1.3). Catalysed by glutamate dehydrogenase (NAD(P)+): 105348957.
- L-Arginine <=> L-Citrulline. 2 L-Arginine + 4 Oxygen + 3 NADPH + 3 H+ <=> 2 Nitric oxide + 2 L-Citrulline + 3 NADP+ + 4 H2O (R00557, EC 1.14.13.39). Catalysed by nitric-oxide synthase, brain: 105322950.
- L-Glutamine => Ammonia. L-Glutamine + H2O <=> L-Glutamate + Ammonia (R00256, EC 3.5.1.2, 6.3.5.5). Catalysed by glutaminase: 105333635; carbamoyl-phosphate synthase / aspartate carbamoyltransferase / dihydroorotase: 105319299.
- 2-Oxoglutarate => L-Glutamate. L-Alanine + 2-Oxoglutarate <=> Pyruvate + L-Glutamate (R00258, EC 2.6.1.2). Catalysed by alanine transaminase: 105330743, 105333876.
- 2-Oxoglutarate => L-Glutamate. L-Aspartate + 2-Oxoglutarate <=> Oxaloacetate + L-Glutamate (R00355, EC 2.6.1.1). Catalysed by aspartate aminotransferase, cytoplasmic: 105330192; aspartate aminotransferase, mitochondrial: 105318268.

This pathway is Arginine biosynthesis - Magallana gigas (Pacific oyster).
KEGG pathway crg00220
Class: Metabolism > Amino acid metabolism
